Organism: Brassica rapa
Source: MapMan bin assignment (PLAZA 5.0)

Genes assigned to this bin (2):
- BraA03t10310Z
- BraA02t05566Z

MapMan bin: Protein biosynthesis > ribosome biogenesis > small ribosomal subunit (SSU) > SSU proteome > component RPS8
Identifier: 17.1.3.1.9
Parent bin: Protein biosynthesis > ribosome biogenesis > small ribosomal subunit (SSU) > SSU proteome
